Organism: Carpinus fangiana
Source: MapMan bin assignment (PLAZA 5.0)

Subgroup 1 (8):
Cfa021979, Cfa022948, Cfa003554, Cfa024175, Cfa003059, Cfa002448, Cfa022944, Cfa013358

Subgroup 2 (6):
Cfa009625, Cfa013382, Cfa021549, Cfa003657, Cfa016440, Cfa021542

MapMan bin: Protein modification > phosphorylation > CK protein kinase superfamily
Identifier: 18.4.4
Parent bin: Protein modification > phosphorylation
Child terms with annotated genes: Protein modification > phosphorylation > CK protein kinase superfamily > protein kinase (CKL) (8); Protein modification > phosphorylation > CK protein kinase superfamily > protein kinase (MLK) (6)
